Photosynthesis > photorespiration > hydroxypyruvate reductase activities > non-peroxisomal hydroxypyruvate reductase (HPR)
Pisum sativum, MapMan bin assignment (PLAZA 5.0)

Identifier: 1.3.6.2
Parent bin: Photosynthesis > photorespiration > hydroxypyruvate reductase activities

Genes assigned to this bin (7):
Psat0s4064g0040 Psat5g298160 Psat4g150760 Psat4g150800 Psat5g119640 Psat7g250240 Psat4g150720
